Organism: Thalassotalea agarivorans. Proteins placed by automatic annotation (unreviewed entries).

Sub-pathway: D-alanine from L-alanine
Step 1 of 1: alanine racemase (EC 5.1.1.1). Genes: SAMN05660429_02660 (A0A1I0H581)
  L-alanine = D-alanine [RHEA:20249]

Pathway: D-alanine biosynthesis (amino-acid biosynthesis) in Thalassotalea agarivorans.
